# Histidine metabolism - Hymenobacter tibetensis
KEGG pathway htb00340
Organism: Hymenobacter tibetensis (Prokaryotes > Bacteria > Bacteroidota > Hymenobacter)
Projected from a reference pathway through KEGG orthologs, so not all of it need apply to this organism.
Class: Metabolism > Amino acid metabolism

Histidine biosynthesis, PRPP => histidine (module M00026, complete in this genome)
(1) 5-Phospho-alpha-D-ribose 1-diphosphate <=> 1-(5-Phospho-D-ribosyl)-ATP. 1-(5-Phospho-D-ribosyl)-ATP + Diphosphate <=> ATP + 5-Phospho-alpha-D-ribose 1-diphosphate (R01071, EC 2.4.2.17). Catalysed by ATP phosphoribosyltransferase: hisG (MTX78_11355).
(2) 1-(5-Phospho-D-ribosyl)-ATP => Phosphoribosyl-AMP. 1-(5-Phospho-D-ribosyl)-ATP + H2O <=> Phosphoribosyl-AMP + Diphosphate (R04035, EC 3.6.1.31). Catalysed by phosphoribosyl-AMP cyclohydrolase / phosphoribosyl-ATP pyrophosphohydrolase: hisIE (MTX78_11400).
(3) Phosphoribosyl-AMP => 5-(5-Phospho-D-ribosylaminoformimino)-1-(5-phosphoribosyl)-imidazole-4-carboxamide. Phosphoribosyl-AMP + H2O <=> 5-(5-Phospho-D-ribosylaminoformimino)-1-(5-phosphoribosyl)-imidazole-4-carboxamide (R04037, EC 3.5.4.19). Catalysed by phosphoribosyl-AMP cyclohydrolase / phosphoribosyl-ATP pyrophosphohydrolase: hisIE.
(4) 5-(5-Phospho-D-ribosylaminoformimino)-1-(5-phosphoribosyl)-imidazole-4-carboxamide <=> N-(5'-Phospho-D-1'-ribulosylformimino)-5-amino-1-(5''-phospho-D-ribosyl)-4-imidazolecarboxamide (R04640, EC 5.3.1.16). Catalysed by phosphoribosylformimino-5-aminoimidazole carboxamide ribotide isomerase: hisA (MTX78_11390).
(5) N-(5'-Phospho-D-1'-ribulosylformimino)-5-amino-1-(5''-phospho-D-ribosyl)-4-imidazolecarboxamide => D-erythro-1-(Imidazol-4-yl)glycerol 3-phosphate. N-(5'-Phospho-D-1'-ribulosylformimino)-5-amino-1-(5''-phospho-D-ribosyl)-4-imidazolecarboxamide + L-Glutamine <=> D-erythro-1-(Imidazol-4-yl)glycerol 3-phosphate + 1-(5'-Phosphoribosyl)-5-amino-4-imidazolecarboxamide + L-Glutamate (R04558, EC 4.3.2.10). Catalysed by imidazole glycerol-phosphate synthase subunit HisF: hisF (MTX78_11395); imidazole glycerol-phosphate synthase subunit HisH: hisH (MTX78_11385).
(6) D-erythro-1-(Imidazol-4-yl)glycerol 3-phosphate => 3-(Imidazol-4-yl)-2-oxopropyl phosphate. D-erythro-1-(Imidazol-4-yl)glycerol 3-phosphate <=> 3-(Imidazol-4-yl)-2-oxopropyl phosphate + H2O (R03457, EC 4.2.1.19). Catalysed by imidazoleglycerol-phosphate dehydratase / histidinol-phosphatase: hisB (MTX78_11380).
(7) 3-(Imidazol-4-yl)-2-oxopropyl phosphate <=> L-Histidinol phosphate. L-Histidinol phosphate + 2-Oxoglutarate <=> 3-(Imidazol-4-yl)-2-oxopropyl phosphate + L-Glutamate (R03243, EC 2.6.1.9). Catalysed by histidinol-phosphate aminotransferase: hisC (MTX78_11365).
(8) L-Histidinol phosphate => L-Histidinol. L-Histidinol phosphate + H2O <=> L-Histidinol + Orthophosphate (R03013, EC 3.1.3.15). Catalysed by imidazoleglycerol-phosphate dehydratase / histidinol-phosphatase: hisB.
(9) L-Histidinol => L-Histidinal. L-Histidinol + NAD+ <=> L-Histidinal + NADH + H+ (R03012, EC 1.1.1.23). Catalysed by histidinol dehydrogenase: hisD (MTX78_11360).
(10) L-Histidinal => L-Histidine. L-Histidinal + H2O + NAD+ <=> L-Histidine + NADH + H+ (R01163, EC 1.1.1.23). Catalysed by histidinol dehydrogenase: hisD.

Further reactions
L-Histidine => Urocanate. L-Histidine <=> Urocanate + Ammonia (R01168, EC 4.3.1.3). Catalysed by histidine ammonia-lyase: hutH (MTX78_09330).
L-Histidine => Hercynine. L-Histidine + 3 S-Adenosyl-L-methionine + H+ <=> Hercynine + 3 S-Adenosyl-L-homocysteine (R01169, EC 2.1.1.44). Catalysed by L-histidine Nalpha-methyltransferase: egtD (MTX78_15560).
Imidazole-4-acetaldehyde => Imidazole-4-acetate. Imidazole-4-acetaldehyde + NAD+ + H2O <=> Imidazole-4-acetate + NADH + H+ (R04065, EC 1.2.1.3). Catalysed by aldehyde dehydrogenase (NAD+): MTX78_21175.

Modules complete in this genome
Histidine biosynthesis, PRPP => histidine (M00026)
